# Protein homeostasis > ubiquitin-proteasome system > ubiquitin-fold protein conjugation > ubiquitin conjugation (ubiquitylation) > ubiquitin-ligase E3 activities > RBR-type E3 ligase activities > plant-specific E3 ubiquitin ligase (RSL/RFA)

Organism: Amborella trichopoda
Source: MapMan bin assignment (PLAZA 5.0)

Genes assigned to this bin (7):
- ATR0099G039
- ATR0099G045
- ATR0099G055
- ATR0099G069
- ATR0099G091
- ATR0763G142
- ATR1159G022

Identifier: 19.2.2.1.4.4.4
Parent bin: Protein homeostasis > ubiquitin-proteasome system > ubiquitin-fold protein conjugation > ubiquitin conjugation (ubiquitylation) > ubiquitin-ligase E3 activities > RBR-type E3 ligase activities
